One subsystem of AGORA2 Stenotrophomonas maltophilia ATCC 19867, a genome-scale metabolic model of Stenotrophomonas maltophilia ATCC 19867, version 2.01: 63 reactions and 38 genes.

1. Adenylate Kinase, EC 2.7.4.3
   AMP + ATP <=> 2 ADP  (cytosol)
   Genes: 1279018.3.150_17.peg

2. adenylate kinase (Inorganic triphosphate), EC 2.7.4.3
   AMP + triphosphate(5-) <=> ADP + Diphosphate  (cytosol)
   Genes: G370_RS0119080 or G370_RS0119080

3. Adentylate Kinase (GTP), EC 2.7.4.10, 2.7.4.4
   AMP + GTP <=> ADP + GDP  (cytosol)
   Genes: 1279018.3.150_17.peg

4. Adenylate Cyclase, EC 4.6.1.1
   ATP => 3,5-cyclic AMP(1-) + Diphosphate  (cytosol)
   Genes: (G370_RS0118235 or G370_RS0106290) or (G370_RS0106290 or G370_RS0118235)

5. ADPribose Diphosphatase, EC 3.6.1.13
   ADPribose + H2O => AMP + 2 H+ + alpha-D-Ribose 5-phosphate  (cytosol)
   Genes: G370_RS0118120 or G370_RS0113865 or G370_RS0118120

6. Adenylosuccinate Synthase, EC 6.3.4.4
   L-aspartate + GTP + IMP => N6-(1,2-Dicarboxyethyl)-AMP + GDP + 2 H+ + phosphate  (cytosol)
   Genes: 1279018.3.2785.peg

7. AMP nucleosidase, EC 3.2.2.4
   AMP + H2O => Adenine + alpha-D-Ribose 5-phosphate  (cytosol)
   Genes: G370_RS0119440 or G370_RS0119440

8. Ap4A hydrolase, EC 3.6.1.41
   P(1),P(4)-bis(5-adenosyl) tetraphosphate(4-) + H2O => 2 ADP + 2 H+  (cytosol)
   Genes: G370_RS0113720

9. 3, 5-Bisphosphate Nucleotidase, EC 3.1.3.7, 3.1.3.97
   H2O + adenosine 3,5-bismonophosphate(4-) => AMP + phosphate  (cytosol)
   Genes: cysQ

10. Cytidylate Kinase (CMP), EC 2.7.4.14, 2.7.4.25
   ATP + CMP <=> ADP + CDP  (cytosol)
   Genes: cmk or cmk

11. adenylate kinase (CTP)
   AMP + CTP <=> ADP + CDP  (cytosol)
   Genes: 1279018.3.150_17.peg

12. Nucleoside-Diphosphate Kinase (ATP:CDP), EC 2.7.4.6
   ATP + CDP <=> ADP + CTP  (cytosol)
   Genes: ndk or ndk

13. dCTP deaminase, EC 3.5.4.13
   CTP + H2O + H+ => Ammonium + UTP  (cytosol)
   Genes: dcd or dcd

14. CTP Synthase (NH3), EC 6.3.4.2
   ATP + Ammonium + UTP => ADP + CTP + 2 H+ + phosphate  (cytosol)
   Genes: G370_RS0100810 or (G370_RS0110115 or G370_RS0110115)

15. Nucleoside-Diphosphate Kinase (ATP:UDP), EC 2.7.4.6
   ATP + UDP <=> ADP + UTP  (cytosol)
   Genes: 1279018.3.968_16.peg

16. Uridine triphosphate:AMP phosphotransferase, EC 2.7.4.10
   AMP + UTP <=> ADP + UDP  (cytosol)
   Genes: 1279018.3.150_17.peg

17. Ribonucleoside-Diphosphate Reductase (CDP), EC 1.17.4.1
   CDP + Reduced thioredoxin => dCDP + H2O + Oxidized thioredoxin  (cytosol)
   Genes: (G370_RS0106940 or G370_RS0118170) or (G370_RS0118175 or G370_RS0106945)

18. adenylate kinase (dCTP)
   AMP + dCTP <=> ADP + dCDP  (cytosol)
   Genes: 1279018.3.150_17.peg

19. Cytidylate Kinase (dCMP), EC 2.7.4.13, 2.7.4.14, 2.7.4.25
   ATP + dCMP <=> ADP + dCDP  (cytosol)
   Genes: cmk or cmk

20. Nucleoside-Diphosphate Kinase (ATP:dCDP), EC 2.7.4.6
   ATP + dCDP <=> ADP + dCTP  (cytosol)
   Genes: ndk or ndk

21. dCTP deaminase, EC 3.5.4.13
   dCTP + H2O + H+ => dUTP + Ammonium  (cytosol)
   Genes: dcd or dcd

22. adenylate kinase (dUTP)
   AMP + dUTP <=> ADP + dUDP  (cytosol)
   Genes: 1279018.3.150_17.peg

23. Nucleoside-Diphosphate Kinase (ATP:dUDP), EC 2.7.4.6
   ATP + dUDP <=> ADP + dUTP  (cytosol)
   Genes: ndk or ndk

24. ATP:dUMP Phosphotransferase, EC 3.2.1.18
   ATP + dUMP <=> ADP + dUDP  (cytosol)
   Genes: (gmk or gmk) or tmk

25. Deoxyguanylate Kinase (dGMP:ATP), EC 2.7.4.12, 2.7.4.13, 2.7.4.8
   ATP + dGMP <=> ADP + dGDP  (cytosol)
   Genes: (gmk or gmk) or (gmk or gmk)

26. adenylate kinase (dGTP)
   AMP + dGTP <=> ADP + dGDP  (cytosol)
   Genes: 1279018.3.150_17.peg

27. Nucleoside-Diphosphate Kinase (ATP:dGDP), EC 2.7.4.6
   ATP + dGDP <=> ADP + dGTP  (cytosol)
   Genes: ndk or ndk

28. Deoxyuridine Kinase (ATP:Deoxyuridine), EC 2.7.1.145, 2.7.1.21
   ATP + Deoxyuridine => ADP + dUMP + H+  (cytosol)
   Genes: G370_RS0120460 or G370_RS0120460

29. Thymidylate Synthase, EC 2.1.1.45
   dUMP + 5,10-Methylenetetrahydrofolate => 7,8-Dihydrofolate + dTMP  (cytosol)
   Genes: 1279018.3.1457_20.peg

30. DTMP Kinase, EC 2.7.4.12, 2.7.4.13, 2.7.4.9
   ATP + dTMP => ADP + dTDP  (cytosol)
   Genes: tmk or tmk

31. adenylate kinase (dTTP)
   AMP + dTTP <=> ADP + dTDP  (cytosol)
   Genes: 1279018.3.150_17.peg

32. Nucleoside-Diphosphate Kinase (ATP:dTDP), EC 2.7.4.6
   ATP + dTDP <=> ADP + dTTP  (cytosol)
   Genes: ndk or ndk

33. IMP Dehydrogenase, EC 1.1.1.205
   H2O + IMP + NAD+ => H+ + NADH + Xanthosine 5-phosphate  (cytosol)
   Genes: 1279018.3.980_19.peg

34. GMP Synthase, EC 6.3.5.2
   ATP + L-glutamine + H2O + Xanthosine 5-phosphate => AMP + L-glutamate + GMP + 2 H+ + Diphosphate  (cytosol)
   Genes: 1279018.3.2107_17.peg or 1279018.3.978_17.peg

35. Guanylate Kinase (GMP:ATP), EC 2.7.4.8
   ATP + GMP <=> ADP + GDP  (cytosol)
   Genes: (gmk or gmk) or (gmk or gmk)

36. guanylate kinase (GMPdATP), EC 2.7.4.8
   dATP + GMP <=> dADP + GDP  (cytosol)
   Genes: gmk or gmk

37. adenylate kinase (dATP)
   AMP + dATP <=> ADP + dADP  (cytosol)
   Genes: 1279018.3.150_17.peg

38. Nucleoside-Diphosphate Kinase (ATP:dADP), EC 2.7.4.6
   ATP + dADP <=> ADP + dATP  (cytosol)
   Genes: ndk or ndk

39. ATP:AMP Phosphotransferase Ec:2.7.4.11
   ATP + dAMP(2-) <=> ADP + dADP  (cytosol)
   Genes: G370_RS0119080 or G370_RS0119080

40. 5-Nucleotidase (GMP), EC 3.1.3.5
   GMP + H2O => Guanosine + phosphate  (cytosol)
   Genes: G370_RS0109470 or G370_RS0109470

41. Guanosine ribohydrolase, EC 3.2.2.1
   Guanosine + H2O => Guanine + D-ribose  (cytosol)
   Genes: G370_RS0103360 or G370_RS0107165 or G370_RS0107165

42. Guanosine Aminohydrolase, EC 3.5.4.15
   Guanosine + H2O + H+ <=> Ammonium + xanthosine  (cytosol)
   Genes: hisIE

43. Purine-Nucleoside Phosphorylase (Xanthosine), EC 2.4.2.-, 2.4.2.1
   phosphate + xanthosine <=> alpha-D-Ribose 1-phosphate + Xanthine  (cytosol)
   Genes: G370_RS0118125

44. Xanthosine hydrolase, EC 3.2.2.8
   H2O + xanthosine => D-ribose + Xanthine  (cytosol)
   Genes: G370_RS0107165 or G370_RS0107165 or G370_RS0103360

45. 5-Nucleotidase (XMP), EC 3.1.3.5
   H2O + Xanthosine 5-phosphate => phosphate + xanthosine  (cytosol)
   Genes: G370_RS0109470 or G370_RS0109470

46. Inosine hydrolase, EC 3.2.2.8
   H2O + Inosine => Hypoxanthine + D-ribose  (cytosol)
   Genes: (G370_RS0107165 or G370_RS0107165 or G370_RS0103360) or mutM

47. hypoxanthine dehydrogenase, EC 1.17.1.4
   H2O + Hypoxanthine + NAD+ => H+ + NADH + Xanthine  (cytosol)
   Genes: G370_RS0105530

48. Nucleoside-Diphosphate Kinase (ATP:GDP), EC 2.7.4.6
   ATP + GDP <=> ADP + GTP  (cytosol)
   Genes: ndk or ndk

49. Nucleoside-Diphosphate Kinase (ATP:DIDP), EC 2.7.4.6
   ATP + dIDP <=> ADP + dITP(4-)  (cytosol)
   Genes: ndk

50. ATP:nucleoside-phosphate phosphotransferase
   ATP + Nucleoside phosphate <=> ADP + Nucleoside diphosphate  (cytosol)
   Genes: gmk or gmk

51. 5-Nucleotidase (dAMP), EC 3.1.3.5, 3.1.3.89
   dAMP(2-) + H2O => 2-deoxyadenosine + phosphate  (cytosol)
   Genes: G370_RS0109470 or G370_RS0109470

52. 5-Nucleotidase (AMP), EC 3.1.3.5
   AMP + H2O => Adenosine + phosphate  (cytosol)
   Genes: G370_RS0109470 or G370_RS0109470

53. Adenosine Kinase, EC 2.7.1.20, 2.7.1.74
   Adenosine + ATP => ADP + AMP + H+  (cytosol)
   Genes: coaE or coaE

54. 5-Nucleotidase (dGMP), EC 3.1.3.5, 3.1.3.89
   dGMP + H2O => Deoxyguanosine + phosphate  (cytosol)
   Genes: G370_RS0109470 or G370_RS0109470

55. guanosine-3,5-bis(diphosphate) 3-diphosphatase, EC 3.1.7.2
   H2O + Guanosine 3,5-bis(diphosphate) => GDP + Diphosphate  (cytosol)
   Genes: G370_RS0118840

56. Ribonucleoside-Diphosphate Reductase (ADP), EC 1.17.4.1
   ADP + Reduced thioredoxin => dADP + H2O + Oxidized thioredoxin  (cytosol)
   Genes: (G370_RS0118170 or G370_RS0106940) or (G370_RS0106945 or G370_RS0118175)

57. Ribonucleoside-Diphosphate Reductase (GDP), EC 1.17.4.1
   GDP + Reduced thioredoxin => dGDP + H2O + Oxidized thioredoxin  (cytosol)
   Genes: (G370_RS0106940 or G370_RS0118170) or (G370_RS0118175 or G370_RS0106945)

58. Ribonucleoside-Diphosphate Reductase (UDP), EC 1.17.4.1
   Reduced thioredoxin + UDP => dUDP + H2O + Oxidized thioredoxin  (cytosol)
   Genes: (G370_RS0118170 or G370_RS0106940) or (G370_RS0106945 or G370_RS0118175)

59. Sulfate Adenylyltransferase, EC 2.7.7.4
   ATP + H+ + sulfate => 5-adenylyl sulfate(2-) + Diphosphate  (cytosol)
   Genes: 1279018.3.2954_4.peg or 1279018.3.975_11.peg

60. Thymidine Kinase (ATP:Thymidine), EC 2.7.1.145, 2.7.1.21
   ATP + Thymidine => ADP + dTMP + H+  (cytosol)
   Genes: G370_RS0120460 or G370_RS0120460

61. UMP Kinase, EC 2.7.4.14, 2.7.4.22, 2.7.4.4
   ATP + UMP <=> ADP + UDP  (cytosol)
   Genes: (G370_RS0119080 or G370_RS0119080) or (gmk or gmk)

62. ITPcytidine 5-phosphotransferase, EC 2.7.4.14
   Cytidine + ITP(3-) => CMP + H+ + IDP(3-)  (cytosol)
   Genes: cmk or cmk

63. Nucleoside-Diphosphate Kinase (ATP:IDP), EC 2.7.4.6
   ATP + IDP(3-) <=> ADP + ITP(3-)  (cytosol)
   Genes: ndk or ndk

Genes: 1279018.3.150_17.peg, G370_RS0119080, G370_RS0118235, G370_RS0106290, coaE, G370_RS0118120, G370_RS0113865, 1279018.3.2785.peg, G370_RS0119440, G370_RS0113720, cysQ, G370_RS0100810, G370_RS0110115, cmk, dcd, gmk, tmk, G370_RS0120460, 1279018.3.2107_17.peg, 1279018.3.978_17.peg, G370_RS0103360, G370_RS0107165, G370_RS0105530, 1279018.3.980_19.peg, mutM, ndk, 1279018.3.968_16.peg, G370_RS0109470, G370_RS0118840, G370_RS0118125, G370_RS0118170, G370_RS0106940, G370_RS0106945, G370_RS0118175, 1279018.3.2954_4.peg, 1279018.3.975_11.peg, 1279018.3.1457_20.peg, hisIE

Subsystem: Nucleotide interconversion